Pathway: Arginine and proline metabolism - Croceibacter atlanticus
KEGG pathway cat00330
Organism: Croceibacter atlanticus (Prokaryotes > Bacteria > Bacteroidota > Croceibacter)
Derived from the reference map by orthology, which does not show that the pathway is active here.
Class: Metabolism > Amino acid metabolism

Proline metabolism (module M00972, complete in this genome)
Step 1: L-Ornithine <=> L-Glutamate 5-semialdehyde. L-Ornithine + 2-Oxoglutarate <=> L-Glutamate 5-semialdehyde + L-Glutamate (R00667, EC 2.6.1.13). Catalysed by ornithine--oxo-acid transaminase: CA2559_08581.
Step 2: L-Glutamate 5-semialdehyde <=> (S)-1-Pyrroline-5-carboxylate. L-Glutamate 5-semialdehyde <=> (S)-1-Pyrroline-5-carboxylate + H2O (R03314). Non-enzymatic.
Step 3: (S)-1-Pyrroline-5-carboxylate <=> L-Proline. L-Proline + NAD+ <=> (S)-1-Pyrroline-5-carboxylate + NADH + H+ (R01248, EC 1.5.1.2). Catalysed by pyrroline-5-carboxylate reductase: CA2559_12663. Alternatively: L-Proline + NADP+ <=> (S)-1-Pyrroline-5-carboxylate + NADPH + H+ (R01251, EC 1.5.1.2). Catalysed by pyrroline-5-carboxylate reductase: CA2559_12663.
Step 4: L-Proline => (S)-1-Pyrroline-5-carboxylate. L-Proline + Quinone <=> (S)-1-Pyrroline-5-carboxylate + Hydroquinone (R01253, EC 1.5.5.2). Catalysed by proline dehydrogenase: CA2559_10548.

Proline biosynthesis, glutamate => proline (module M00015, complete in this genome)
Step 1: L-Glutamate => L-Glutamyl 5-phosphate. ATP + L-Glutamate <=> ADP + L-Glutamyl 5-phosphate (R00239, EC 2.7.2.11). Catalysed by glutamate 5-kinase: CA2559_12658.
Step 2: L-Glutamyl 5-phosphate => L-Glutamate 5-semialdehyde. L-Glutamate 5-semialdehyde + Orthophosphate + NADP+ <=> L-Glutamyl 5-phosphate + NADPH + H+ (R03313, EC 1.2.1.41). Catalysed by glutamate-5-semialdehyde dehydrogenase: CA2559_12653.
Step 3: L-Glutamate 5-semialdehyde <=> (S)-1-Pyrroline-5-carboxylate. L-Glutamate 5-semialdehyde <=> (S)-1-Pyrroline-5-carboxylate + H2O (R03314). Non-enzymatic.
Step 4: (S)-1-Pyrroline-5-carboxylate <=> L-Proline. Reaction R01251 (CA2559_12663), as in step 3 of module M00972.

Further reactions
* L-Arginine => Agmatine. L-Arginine <=> Agmatine + CO2 (R00566, EC 4.1.1.19). Catalysed by arginine decarboxylase: CA2559_00525.
* N4-Acetylaminobutanal => 4-Acetamidobutanoate. N4-Acetylaminobutanal + NAD+ + H2O <=> 4-Acetamidobutanoate + NADH + H+ (R05050, EC 1.2.1.3). Catalysed by aldehyde dehydrogenase (NAD+): CA2559_08936.
* L-Glutamate 5-semialdehyde => L-Glutamate. L-Glutamate 5-semialdehyde + NADP+ + H2O <=> L-Glutamate + NADPH + H+ (R13148, EC 1.2.1.88). Catalysed by 1-pyrroline-5-carboxylate dehydrogenase: CA2559_12908.
* 4-Guanidinobutanamide => 4-Guanidinobutanoate. 4-Guanidinobutanamide + H2O <=> 4-Guanidinobutanoate + Ammonia (R03180, EC 3.5.1.4). Catalysed by amidase: CA2559_05965.
* 4-Aminobutyraldehyde => 4-Aminobutanoate. 4-Aminobutyraldehyde + NADP+ + H2O <=> 4-Aminobutanoate + NADPH + H+ (R01986, EC 1.2.1.3). Catalysed by aldehyde dehydrogenase (NAD+): CA2559_08936.
* 4-Aminobutyraldehyde => 4-Aminobutanoate. 4-Aminobutyraldehyde + NAD+ + H2O <=> 4-Aminobutanoate + NADH + H+ (R02549, EC 1.2.1.3). Catalysed by aldehyde dehydrogenase (NAD+): CA2559_08936.
* Putrescine => N-Acetylputrescine. Acetyl-CoA + Putrescine <=> CoA + N-Acetylputrescine (R01154, EC 2.3.1.57). Catalysed by diamine N-acetyltransferase: CA2559_12768.
* N1-(3-Aminopropyl)agmatine => Urea + Spermidine. N1-(3-Aminopropyl)agmatine + H2O <=> Spermidine + Urea (R10347, EC 3.5.3.24). Catalysed by N1-aminopropylagmatine ureohydrolase: CA2559_00520.
* L-Glutamate 5-semialdehyde => L-Glutamate. L-Glutamate 5-semialdehyde + NAD+ + H2O <=> L-Glutamate + NADH + H+ (R00245, EC 1.2.1.88). Catalysed by 1-pyrroline-5-carboxylate dehydrogenase: CA2559_12908.
* (S)-1-Pyrroline-5-carboxylate => L-Glutamate. (S)-1-Pyrroline-5-carboxylate + NAD+ + 2 H2O <=> L-Glutamate + NADH + H+ (R00707, EC 1.2.1.88). Catalysed by 1-pyrroline-5-carboxylate dehydrogenase: CA2559_12908.
* L-1-Pyrroline-3-hydroxy-5-carboxylate => Hydroxyproline. Hydroxyproline + NAD+ <=> L-1-Pyrroline-3-hydroxy-5-carboxylate + NADH + H+ (R03291, EC 1.5.1.2). Catalysed by pyrroline-5-carboxylate reductase: CA2559_12663.
* L-1-Pyrroline-3-hydroxy-5-carboxylate => Hydroxyproline. Hydroxyproline + NADP+ <=> L-1-Pyrroline-3-hydroxy-5-carboxylate + NADPH + H+ (R03293, EC 1.5.1.2). Catalysed by pyrroline-5-carboxylate reductase: CA2559_12663.
* L-4-Hydroxyglutamate semialdehyde => L-erythro-4-Hydroxyglutamate. L-erythro-4-Hydroxyglutamate + NADH + H+ <=> L-4-Hydroxyglutamate semialdehyde + NAD+ + H2O (R05051, EC 1.2.1.88). Catalysed by 1-pyrroline-5-carboxylate dehydrogenase: CA2559_12908.
* L-erythro-4-Hydroxyglutamate => (4R)-4-Hydroxy-2-oxoglutarate. L-erythro-4-Hydroxyglutamate + 2-Oxoglutarate <=> (4R)-4-Hydroxy-2-oxoglutarate + L-Glutamate (R05052, EC 2.6.1.1). Catalysed by aspartate aminotransferase: CA2559_07350, CA2559_07891.
* L-1-Pyrroline-3-hydroxy-5-carboxylate => L-erythro-4-Hydroxyglutamate. L-1-Pyrroline-3-hydroxy-5-carboxylate + NAD+ + 2 H2O <=> L-erythro-4-Hydroxyglutamate + NADH + H+ (R04444, EC 1.2.1.88). Catalysed by 1-pyrroline-5-carboxylate dehydrogenase: CA2559_12908.
* L-1-Pyrroline-3-hydroxy-5-carboxylate => L-erythro-4-Hydroxyglutamate. L-1-Pyrroline-3-hydroxy-5-carboxylate + NADP+ + 2 H2O <=> L-erythro-4-Hydroxyglutamate + NADPH + H+ (R04445, EC 1.2.1.88). Catalysed by 1-pyrroline-5-carboxylate dehydrogenase: CA2559_12908.
* D-Proline => 1-Pyrroline-2-carboxylate. D-Proline + Oxygen <=> 1-Pyrroline-2-carboxylate + Hydrogen peroxide (R02894, EC 1.4.3.3). Catalysed by D-amino-acid oxidase: CA2559_09913.
* Peptide => L-Proline. Peptide + H2O <=> L-Proline + Peptide (R00135, EC 3.4.11.5). Catalysed by proline iminopeptidase: CA2559_12478.

Modules complete in this genome
* Proline biosynthesis, glutamate => proline (M00015)
* Proline degradation, proline => glutamate (M00970)
* Proline metabolism (M00972)
